# Cell cycle organisation > mitosis and meiosis > sister chromatid separation > spindle assembly checkpoint machinery > checkpoint protein (MAD1)

Organism: Fragaria vesca
Source: MapMan bin assignment (PLAZA 5.0)

Genes assigned to this bin (1):
- FvH4_5g27851

Identifier: 13.3.4.5.3
Parent bin: Cell cycle organisation > mitosis and meiosis > sister chromatid separation > spindle assembly checkpoint machinery
